One subsystem of EMBL GEMs Virgibacillus subterraneus CGMCC 1 7734, a genome-scale metabolic model of Virgibacillus subterraneus CGMCC 1 7734: 71 reactions and 3 genes.
The model file names no subsystems; reactions are grouped by the subsystem or pathway that their identifiers have in BiGG, VMH, KEGG or MetaCyc, so a group may be only a fragment of its pathway.

- 2',3'-Cyclic AMP [extracellular space] ⇌ 2',3'-Cyclic AMP [periplasm]. 23cAMP transport via diffusion (extracellular to periplasm), no gene assigned.
- 2',3'-Cyclic CMP [extracellular space] ⇌ 2',3'-Cyclic CMP [periplasm]. 23cCMP transport via diffusion (extracellular to periplasm), no gene assigned.
- 2',3'-Cyclic GMP [extracellular space] ⇌ 2',3'-Cyclic GMP [periplasm]. 23cGMP transport via diffusion (extracellular to periplasm), no gene assigned.
- 2',3'-Cyclic UMP [extracellular space] ⇌ 2',3'-Cyclic UMP [periplasm]. 23cUMP transport via diffusion (extracellular to periplasm), no gene assigned.
- L-alanine-D-glutamate-meso-2,6-diaminoheptanedioate [extracellular space] ⇌ L-alanine-D-glutamate-meso-2,6-diaminoheptanedioate [periplasm]. LalaDgluMdap (tripeptide) transport via diffusion (extracellular to periplasm), no gene assigned.
- L-alanine-D-glutamate-meso-2,6-diaminoheptanedioate-D-alanine [extracellular space] ⇌ L-alanine-D-glutamate-meso-2,6-diaminoheptanedioate-D-alanine [periplasm]. LalaDgluMdapDala (pentapeptide) transport via diffusion (extracellular to periplasm), no gene assigned.
- Acetoacetate [extracellular space] ⇌ Acetoacetate [periplasm]. Acetoacetate transport via diffusion (extracellular to periplasm), no gene assigned.
- Acetate [extracellular space] ⇌ Acetate [periplasm]. Acetate transport via diffusion (extracellular to periplasm), encoded by WP_092491739.1.
- N-Acetyl-D-glucosamine(anhydrous)N-Acetylmuramic acid [extracellular space] ⇌ N-Acetyl-D-glucosamine(anhydrous)N-Acetylmuramic acid [periplasm]. GlcNAc-anhMurNAc transport via diffusion (extracellular to periplasm), no gene assigned.
- L-Arginine [extracellular space] ⇌ L-Arginine [periplasm]. L-arginine transport via diffusion (extracellular to periplasm), no gene assigned.
- L-Ascorbate [extracellular space] ⇌ L-Ascorbate [periplasm]. L-ascorbate transport via diffusion (extracellular to periplasm), no gene assigned.
- L-Aspartate [extracellular space] ⇌ L-Aspartate [periplasm]. L-aspartate transport via diffusion (extracellular to periplasm), no gene assigned.
- Butyrate (n-C4:0) [extracellular space] ⇌ Butyrate (n-C4:0) [periplasm]. Butyrate transport via diffusion (extracellular to periplasm), encoded by WP_092491739.1.
- Calcium [extracellular space] ⇌ Calcium [periplasm]. Calcium (Ca+2) transport via diffusion (extracellular to periplasm) (EC 3.6.3.8), encoded by WP_092491739.1.
- Cadmium [extracellular space] ⇌ Cadmium [periplasm]. Cadmium (Cd+2) transport via diffusion (extracellular to periplasm), encoded by WP_092491739.1.
- Cys-Gly [extracellular space] ⇌ Cys-Gly [periplasm]. L-Cysteinylglycine transport via diffusion (extracellular to periplasm), no gene assigned.
- Chloride [extracellular space] ⇌ Chloride [periplasm]. Chloride (Cl-1) transport via diffusion (extracellular to periplasm), encoded by WP_092491739.1.
- CO2 [extracellular space] ⇌ CO2 [periplasm]. CO2 transport via diffusion (extracellular to periplasm), encoded by WP_092491739.1.
- Co2+ [extracellular space] ⇌ Co2+ [periplasm]. Cobalt (Co+2) transport via diffusion (extracellular to periplasm), encoded by WP_092491739.1.
- L-Carnitine [extracellular space] ⇌ L-Carnitine [periplasm]. L-carnitine transport via diffusion (extracellular to periplasm), no gene assigned.
- Cu2+ [extracellular space] ⇌ Cu2+ [periplasm]. Copper (Cu+2) transport via diffusion (extracellular to periplasm), encoded by WP_092491739.1.
- Cu+ [extracellular space] ⇌ Cu+ [periplasm]. Copper (Cu+1) transport via diffusion (extracellular to periplasm), encoded by WP_092491739.1.
- L-Cysteine [extracellular space] ⇌ L-Cysteine [periplasm]. L-cysteine transport via diffusion (extracellular to periplasm), no gene assigned.
- D Arabinose [extracellular space] ⇌ D Arabinose [periplasm]. D-arabinose transport via diffusion (extracellular to periplasm), encoded by WP_092502465.1.
- Decanoate (n-C10:0) [extracellular space] ⇌ Decanoate (n-C10:0) [periplasm]. Decanoate transport via diffusion (extracellular to periplasm), no gene assigned.
- Ethanol [extracellular space] ⇌ Ethanol [periplasm]. Ethanol transport via diffusion (extracellular to periplasm), encoded by WP_092491739.1.
- Fe2+ [extracellular space] ⇌ Fe2+ [periplasm]. Iron (II) transport via diffusion (extracellular to periplasm), encoded by WP_092491739.1.
- Fe3+ [extracellular space] ⇌ Fe3+ [periplasm]. Iron (III) transport via diffusion (extracellular to periplasm), encoded by WP_092491739.1.
- Formate [extracellular space] ⇌ Formate [periplasm]. Formate transport via diffusion (extracellular to periplasm), encoded by WP_092491739.1.
- Fumarate [extracellular space] ⇌ Fumarate [periplasm]. Fumarate transport via diffusion (extracellular to periplasm), no gene assigned.
- D-Galactose [extracellular space] ⇌ D-Galactose [periplasm]. D-galactose transport via diffusion (extracellular to periplasm), no gene assigned.
- D-Galacturonate [extracellular space] ⇌ D-Galacturonate [periplasm]. D-galacturonate transport via diffusion (extracellular to periplasm), encoded by WP_092491739.1.
- D-Glucose [extracellular space] ⇌ D-Glucose [periplasm]. Glucose transport via diffusion (extracellular to periplasm), no gene assigned.
- D-Glucuronate [extracellular space] ⇌ D-Glucuronate [periplasm]. D-glucuronat transport via diffusion (extracellular to periplasm), encoded by WP_092491739.1.
- Glycerol 3-phosphate [extracellular space] ⇌ Glycerol 3-phosphate [periplasm]. Glycerol-3-phosphate transport via diffusion (extracellular to periplasm), no gene assigned.
- Glycerol [extracellular space] ⇌ Glycerol [periplasm]. Glycerol transport via diffusion (extracellular to periplasm), encoded by WP_092491739.1.
- Guanosine [extracellular space] ⇌ Guanosine [periplasm]. Guanosine transport via diffusion (extracellular to periplasm), no gene assigned.
- H2O [extracellular space] ⇌ H2O [periplasm]. H2O transport via diffusion (extracellular to periplasm), encoded by WP_092491739.1 or WP_092493750.1 (can also be spontaneous).
- H2 [extracellular space] ⇌ H2 [periplasm]. Hydrogen transport via diffusion (extracellular to periplasm), encoded by WP_092491739.1.
- Hg2+ [extracellular space] ⇌ Hg2+ [periplasm]. Mercury (Hg+2) transport via diffusion (extracellular to periplasm), no gene assigned.
- L-Histidine [extracellular space] ⇌ L-Histidine [periplasm]. L-histidine transport via diffusion (extracellular to periplasm), no gene assigned.
- H+ [extracellular space] ⇌ H+ [periplasm]. Proton transport via diffusion (extracellular to periplasm), encoded by WP_092491739.1.
- Hypoxanthine [extracellular space] ⇌ Hypoxanthine [periplasm]. Hypoxanthine transport via diffusion (extracellular to periplasm), encoded by WP_092491739.1.
- L-Isoleucine [extracellular space] ⇌ L-Isoleucine [periplasm]. L-isoleucine transport via diffusion (extracellular to periplasm), encoded by WP_092491739.1.
- L-Leucine [extracellular space] ⇌ L-Leucine [periplasm]. L-leucine transport via diffusion (extracellular to periplasm), encoded by WP_092491739.1.
- L-Lysine [extracellular space] ⇌ L-Lysine [periplasm]. L-lysine transport via diffusion (extracellular to periplasm), encoded by WP_092491739.1.
- D-Malate [extracellular space] ⇌ D-Malate [periplasm]. D-Malate transport via diffusion (extracellular to periplasm), no gene assigned.
- L-Malate [extracellular space] ⇌ L-Malate [periplasm]. Malate transport via diffusion (extracellular to periplasm), no gene assigned.
- Methanol [extracellular space] ⇌ Methanol [periplasm]. Methanol transport via diffusion (extracellular to periplasm), encoded by WP_092491739.1.
- Magnesium [extracellular space] ⇌ Magnesium [periplasm]. Magnesium (Mg+2) transport via diffusion (extracellular to periplasm), encoded by WP_092491739.1.
- Mn2+ [extracellular space] ⇌ Mn2+ [periplasm]. Manganese (Mn+2) transport via diffusion (extracellular to periplasm), encoded by WP_092491739.1.
- Molybdate [extracellular space] ⇌ Molybdate [periplasm]. Molybdate transport via diffusion (extracellular to periplasm), encoded by WP_092491739.1.
- Nitrous oxide [extracellular space] ⇌ Nitrous oxide [periplasm]. Nitrious oxide transport via diffusion (extracellular to periplasm), no gene assigned.
- Sodium [extracellular space] ⇌ Sodium [periplasm]. Sodium transport via diffusion (extracellular to periplasm), encoded by WP_092491739.1.
- Ammonium [extracellular space] ⇌ Ammonium [periplasm]. Ammonia transport via diffusion (extracellular to periplasm), encoded by WP_092491739.1 (can also be spontaneous).
- Nickel [extracellular space] ⇌ Nickel [periplasm]. Nickel transport via diffusion (extracellular to periplasm), encoded by WP_092491739.1.
- Nitrite [extracellular space] ⇌ Nitrite [periplasm]. Nitrite transport via diffusion (extracellular to periplasm), encoded by WP_092491739.1.
- Nitrate [extracellular space] ⇌ Nitrate [periplasm]. Nitrate transport via diffusion (extracellular to periplasm), encoded by WP_092491739.1.
- Octanoate (n-C8:0) [extracellular space] ⇌ Octanoate (n-C8:0) [periplasm]. Octanoate transport via diffusion (extracellular to periplasm), no gene assigned.
- Phosphate [extracellular space] ⇌ Phosphate [periplasm]. Phosphate transport via diffusion (extracellular to periplasm), encoded by WP_092491739.1.
- (R)-Pantothenate [extracellular space] ⇌ (R)-Pantothenate [periplasm]. Pantothenate transport via diffusion (extracellular to periplasm), no gene assigned.
- Propionate (n-C3:0) [extracellular space] ⇌ Propionate (n-C3:0) [periplasm]. Propionate transport via diffusion, encoded by WP_092491739.1.
- L-Prolinylglycine [extracellular space] ⇌ L-Prolinylglycine [periplasm]. L-Prolinylglycine transport via diffusion (extracellular to periplasm), no gene assigned.
- Pyruvate [extracellular space] ⇌ Pyruvate [periplasm]. Pyruvate transport via diffusion (extracellular to periplasm), encoded by WP_092491739.1.
- D-Ribose [extracellular space] ⇌ D-Ribose [periplasm]. Ribose transport via diffusion (extracellular to periplasm), no gene assigned.
- Sulfate [extracellular space] ⇌ Sulfate [periplasm]. Sulfate transport via diffusion (extracellular to periplasm), encoded by WP_092491739.1.
- Succinate [extracellular space] ⇌ Succinate [periplasm]. Succinate transport via diffusion (extracellular to periplasm), no gene assigned.
- Taurine [extracellular space] ⇌ Taurine [periplasm]. Taurine transport via diffusion (extracellular to periplasm), encoded by WP_092491739.1.
- UMP [extracellular space] ⇌ UMP [periplasm]. UMP transport via diffusion (extracellular to periplasm), no gene assigned.
- L-Valine [extracellular space] ⇌ L-Valine [periplasm]. L-valine transport via diffusion (extracellular to periplasm), encoded by WP_092491739.1.
- Zinc [extracellular space] ⇌ Zinc [periplasm]. Zinc (Zn+2) transport via diffusion (extracellular to periplasm), encoded by WP_092491739.1.

Subsystem: Transport, Outer Membrane Porin